A KEGG organism pathway
Organism: Methylococcus capsulatus (Prokaryotes > Bacteria > other Gammaproteobacteria > Methylococcus)
Derived from the reference map by orthology, which does not show that the pathway is active here.

Reaction sequence 1
1) D-Glucose 1-phosphate => dTDP-glucose. dTTP + D-Glucose 1-phosphate <=> Diphosphate + dTDP-glucose (R02328, EC 2.7.7.24). Catalysed by glucose-1-phosphate thymidylyltransferase: rfbA (MCA1283).
2) dTDP-glucose => dTDP-4-oxo-6-deoxy-D-glucose. dTDP-glucose <=> dTDP-4-oxo-6-deoxy-D-glucose + H2O (R06513, EC 4.2.1.46). Catalysed by dTDP-glucose 4,6-dehydratase: rfbB (MCA1282).
3) dTDP-4-oxo-6-deoxy-D-glucose <=> dTDP-4-dehydro-beta-L-rhamnose (R06514, EC 5.1.3.13). Catalysed by dTDP-4-dehydrorhamnose 3,5-epimerase: rfbC (MCA1284).
4) dTDP-4-dehydro-beta-L-rhamnose => dTDP-L-rhamnose. dTDP-L-rhamnose + NADP+ <=> dTDP-4-dehydro-beta-L-rhamnose + NADPH + H+ (R02777, EC 1.1.1.133). Catalysed by dTDP-4-dehydrorhamnose reductase: rfbD (MCA1285).

Reaction sequence 2
1) D-Fructose 6-phosphate => D-Mannose 6-phosphate. D-Mannose 6-phosphate <=> D-Fructose 6-phosphate (R00772, EC 5.3.1.8). Catalysed by mannose-1-phosphate guanylyltransferase / mannose-6-phosphate isomerase: MCA2033.
2) D-Mannose 6-phosphate <=> D-Mannose 1-phosphate (R01818, EC 5.4.2.8). Catalysed by phosphomannomutase / phosphoglucomutase: MCA2782.
3) D-Mannose 1-phosphate <=> GDP-mannose. GTP + D-Mannose 1-phosphate <=> Diphosphate + GDP-mannose (R00885, EC 2.7.7.13). Catalysed by mannose-1-phosphate guanylyltransferase / mannose-6-phosphate isomerase: MCA2033.
4) GDP-mannose => GDP-4-dehydro-6-deoxy-D-mannose. GDP-mannose <=> GDP-4-dehydro-6-deoxy-D-mannose + H2O (R00888, EC 4.2.1.47). Catalysed by GDPmannose 4,6-dehydratase: gmd (MCA1146).
5) GDP-4-dehydro-6-deoxy-D-mannose => GDP-4-amino-4,6-dideoxy-alpha-D-mannose. GDP-4-amino-4,6-dideoxy-alpha-D-mannose + 2-Oxoglutarate <=> GDP-4-dehydro-6-deoxy-D-mannose + L-Glutamate (R10460, EC 2.6.1.102). Catalysed by perosamine synthetase: MCA0215.

Reaction sequence 3 (genes listed for only part of it)
1) UDP-N-acetyl-alpha-D-glucosamine => UDP-2-acetamido-4-dehydro-2,6-dideoxyglucose. Reaction R10266. No gene is listed for this step.
2) UDP-2-acetamido-4-dehydro-2,6-dideoxyglucose => UDP-2-acetamido-2,6-dideoxy-alpha-D-glucose. UDP-2-acetamido-4-dehydro-2,6-dideoxyglucose + NADPH + H+ <=> UDP-2-acetamido-2,6-dideoxy-alpha-D-glucose + NADP+ (R12556, EC 1.1.1.426). Catalysed by UDP-N-acetyl-alpha-D-quinovosamine dehydrogenase: galE-1 (MCA0612). Alternatively: UDP-2-acetamido-4-dehydro-2,6-dideoxyglucose + NADH + H+ <=> UDP-2-acetamido-2,6-dideoxy-alpha-D-glucose + NAD+ (R12760, EC 1.1.1.426). Catalysed by UDP-N-acetyl-alpha-D-quinovosamine dehydrogenase: galE-1.

Further reactions
- UDP-glucose => UDP-glucuronate. UDP-glucose + H2O + 2 NAD+ <=> UDP-glucuronate + 2 NADH + 2 H+ (R00286, EC 1.1.1.22). Catalysed by UDPglucose 6-dehydrogenase: ugd (MCA2487).
- GDP-4-dehydro-6-deoxy-D-mannose => GDP-L-fucose. GDP-L-fucose + NADP+ <=> GDP-4-dehydro-6-deoxy-D-mannose + NADPH + H+ (R05692, EC 1.1.1.271). Catalysed by GDP-L-fucose synthase: fcl (MCA1147).
- D-Glucose 1-phosphate <=> UDP-glucose. UTP + D-Glucose 1-phosphate <=> Diphosphate + UDP-glucose (R00289, EC 2.7.7.9). Catalysed by UTP--glucose-1-phosphate uridylyltransferase: galU (MCA2203).
- N-Acetyl-alpha-D-glucosamine 1-phosphate => UDP-N-acetyl-alpha-D-glucosamine. UTP + N-Acetyl-alpha-D-glucosamine 1-phosphate <=> Diphosphate + UDP-N-acetyl-alpha-D-glucosamine (R00416, EC 2.7.7.23). Catalysed by bifunctional UDP-N-acetylglucosamine pyrophosphorylase / glucosamine-1-phosphate N-acetyltransferase: glmU (MCA0014).

Other genes on the map
- galE-2 (MCA2451): UDP-glucose 4-epimerase [K01784; EC 5.1.3.2]
- MCA2449: capsular polysaccharide biosynthesis protein I [K08679; EC 5.1.3.6]

Name of this pathway: O-Antigen nucleotide sugar biosynthesis - Methylococcus capsulatus
KEGG pathway mca00541
Class: Metabolism > Glycan biosynthesis and metabolism

Modules complete in this genome
- CMP-KDO biosynthesis, ribulose-5P => CMP-KDO (M00063)
- dTDP-L-Rha biosynthesis, Glc-1P => dTDP-L-Rha (M00793)
- GDP-L-Fuc biosynthesis, GDP-Man => GDP-L-Fuc (M01016)
- GDP-D-Rha4N biosynthesis, Fru-6P => GDP-D-Rha4N (M01006)
